MapMan bin: RNA biosynthesis > RNA polymerase II-dependent transcription > transcription initiation > TFIIe basal transcription factor heterodimer
Species: Prasinoderma coloniale
Database: MapMan bin assignment (PLAZA 5.0)
Identifier: 15.3.3.3
Parent bin: RNA biosynthesis > RNA polymerase II-dependent transcription > transcription initiation
Child terms with annotated genes: RNA biosynthesis > RNA polymerase II-dependent transcription > transcription initiation > TFIIe basal transcription factor heterodimer > subunit alpha (1); RNA biosynthesis > RNA polymerase II-dependent transcription > transcription initiation > TFIIe basal transcription factor heterodimer > subunit beta (1)

RNA biosynthesis > RNA polymerase II-dependent transcription > transcription initiation > TFIIe basal transcription factor heterodimer > subunit alpha (1):
- PRCOL_00002792

RNA biosynthesis > RNA polymerase II-dependent transcription > transcription initiation > TFIIe basal transcription factor heterodimer > subunit beta (1):
- PRCOL_00003678
